Target: Hps1
Organism: Mus musculus (translated from human by orthology)
Identifier: A0A0R4J062

Regulation collected from pathway and interaction resources:
Binding partners, no direction known: Hps4 [HINT, HPRD, IntAct, SPIKE; PMID 12756248, 12847290, 20048159, 23084991, 17145710]